A6HMD0
Organism: Rattus norvegicus (translated from human by orthology)
Identifier: A6HMD0

Regulation collected from pathway and interaction resources:
- Hmgb1 activates A6HMD0 [SIGNOR; PMID 8890171]
- Hmgb1-ps34 activates A6HMD0 [SIGNOR; PMID 8890171]
- LOC108349532 activates A6HMD0 [SIGNOR; PMID 8890171]
- LOC134483981 activates A6HMD0 [SIGNOR; PMID 8890171]
- Ezh2 induces transcription of A6HMD0 [IntAct; PMID 25417162]
- Pou2f1 induces transcription of A6HMD0 [SIGNOR; PMID 25301728]
- Binding partners, no direction known: A6KLF9 [HINT, HPRD; PMID 14973489, 22615398]